Organism: Anthoceros agrestis
Source: MapMan bin assignment (PLAZA 5.0)

Genes assigned to this bin (1):
- AagrBONN_evm.TU.Sc2ySwM_117.1896

MapMan bin: Chromatin organisation > DNA methylation > RNA-directed DNA methylation (RdDM) pathway > stabilization factor (SGS3)
Identifier: 12.5.1.3
Parent bin: Chromatin organisation > DNA methylation > RNA-directed DNA methylation (RdDM) pathway
